Tryptophan metabolism in Klebsiella oxytoca ERR2221335
Subsystem of AGORA2 Klebsiella oxytoca ERR2221335, a genome-scale metabolic model of Klebsiella oxytoca ERR2221335, version 2.01. It holds 10 reactions and 12 genes.
Reactions are grouped by the subsystem they have in other AGORA2 strains.

1. Acetyl Coenzyme A C-Acetyltransferase (ACACT1r), EC 2.3.1.9
   2 Acetyl-CoA <-> Acetoacetyl-CoA + CoA  (cytoplasm)
   Genes: ERR2221335.contigs.RAST.CDS.3580 or ERR2221335.contigs.RAST.CDS.3292 or ERR2221335.contigs.RAST.CDS.3534 or ERR2221335.contigs.RAST.CDS.865 or ERR2221335.contigs.RAST.CDS.865 or ERR2221335.contigs.RAST.CDS.5308 or ERR2221335.contigs.RAST.CDS.3534 or ERR2221335.contigs.RAST.CDS.3292 or ERR2221335.contigs.RAST.CDS.4827 or ERR2221335.contigs.RAST.CDS.3580

2. anthranilate synthase (ANS), EC 4.1.3.27
   chorismate + L-glutamine -> anthranilate + L-glutamate + H+ + Pyruvate  (cytoplasm)
   Genes: ERR2221335.contigs.RAST.CDS.1902 and ERR2221335.contigs.RAST.CDS.1901

3. anthranilate phosphoribosyltransferase (ANPRT), EC 2.4.2.18
   anthranilate + 5-Phospho-alpha-D-ribose 1-diphosphate -> Diphosphate + N-(5-Phospho-D-ribosyl)anthranilate  (cytoplasm)
   Genes: ERR2221335.contigs.RAST.CDS.1901

4. phosphoribosylanthranilate isomerase (PRAI), EC 5.3.1.24
   N-(5-Phospho-D-ribosyl)anthranilate <-> 1-(2-Carboxyphenylamino)-1-deoxy-D-ribulose 5-phosphate  (cytoplasm)
   Genes: ERR2221335.contigs.RAST.CDS.1900

5. indole-3-glycerol-phosphate synthase (IGPS), EC 4.1.1.48
   1-(2-Carboxyphenylamino)-1-deoxy-D-ribulose 5-phosphate + H+ -> C-(3-Indolyl)-glycerol 3-phosphate + CO2 + H2O  (cytoplasm)
   Genes: ERR2221335.contigs.RAST.CDS.1900

6. tryptophan synthase (indoleglycerol phosphate) (TRPS1), EC 4.2.1.20
   C-(3-Indolyl)-glycerol 3-phosphate + L-serine -> Glyceraldehyde 3-phosphate + H2O + L-tryptophan  (cytoplasm)
   Genes: ERR2221335.contigs.RAST.CDS.1899 and ERR2221335.contigs.RAST.CDS.1898

7. (1S,2R)-1-C-(indol-3-yl)glycerol 3-phosphate (TRPS3r), EC 4.2.1.20
   C-(3-Indolyl)-glycerol 3-phosphate <-> Glyceraldehyde 3-phosphate + Indole  (cytoplasm)
   Genes: ERR2221335.contigs.RAST.CDS.1899 and ERR2221335.contigs.RAST.CDS.1898

8. tryptophan synthase (indole) (TRPS2), EC 4.2.1.122, 4.2.1.20
   Indole + L-serine -> H2O + L-tryptophan  (cytoplasm)
   Genes: ERR2221335.contigs.RAST.CDS.1898 and ERR2221335.contigs.RAST.CDS.1899

9. Tryptophanase (L-tryptophan) irreversible (TRPAS2i)
   H2O + L-tryptophan -> Indole + Ammonium + Pyruvate  (cytoplasm)
   Genes: ERR2221335.contigs.RAST.CDS.1579

10. anthranilate synthase 2 (ANS2), EC 4.1.3.27
   chorismate + Ammonium -> anthranilate + H2O + H+ + Pyruvate  (cytoplasm)
   Genes: ERR2221335.contigs.RAST.CDS.1901 and ERR2221335.contigs.RAST.CDS.1902